Organism: Starkeya nomas. Proteins placed by automatic annotation (unreviewed entries).

Sub-pathway: betaine aldehyde from choline (cytochrome c reductase route)
Step 1 of 1: choline dehydrogenase (EC 1.1.99.1). Genes: betA (STARVERO_03053, A0A5S9PI98)
  choline + A = betaine aldehyde + AH2 [RHEA:17433]

Sub-pathway: betaine from betaine aldehyde
Step 1 of 1: betaine-aldehyde dehydrogenase (EC 1.2.1.8). Genes: betB_1 (STARVERO_03054, A0A5S9PIQ8)
  betaine aldehyde + NAD(+) + H2O = glycine betaine + NADH + 2 H(+) [RHEA:15305]
  betaine aldehyde + NADP(+) + H2O = glycine betaine + NADPH + 2 H(+) [RHEA:30067]

Pathway: betaine biosynthesis via choline pathway (amine and polyamine biosynthesis) in Starkeya nomas.
